Organism: Tractidigestivibacter scatoligenes. Proteins placed by automatic annotation (unreviewed entries).

Member: aldose 1-epimerase (EC 5.1.3.3). Genes: AUL39_05855 (A0A100YVL9)
  alpha-D-glucose = beta-D-glucose [RHEA:10264]

Pathway: hexose metabolism (carbohydrate metabolism) in Tractidigestivibacter scatoligenes.
